A KEGG organism pathway
Organism: Burkholderia territorii (Prokaryotes > Bacteria > Betaproteobacteria > Burkholderia)
Genes are placed on KEGG's reference pathway by orthology. The organism may not use every step.

[Reaction sequence 1]
1) Anthranilate => Catechol. Anthranilate + Oxygen + NADH + H+ <=> Catechol + Ammonia + CO2 + NAD+ (R00823, EC 1.14.12.1). Catalysed by anthranilate 1,2-dioxygenase large subunit: WS51_02340; anthranilate 1,2-dioxygenase small subunit: WS51_02345; anthranilate 1,2-dioxygenase ferredoxin component: WS51_02350; anthranilate 1,2-dioxygenase ferredoxin reductase component: WS51_02355. Alternatively: Anthranilate + Oxygen + NADPH + H+ <=> Catechol + Ammonia + CO2 + NADP+ (R00825, EC 1.14.12.1). Catalysed by anthranilate 1,2-dioxygenase large subunit: WS51_02340; anthranilate 1,2-dioxygenase small subunit: WS51_02345; anthranilate 1,2-dioxygenase ferredoxin component: WS51_02350; anthranilate 1,2-dioxygenase ferredoxin reductase component: WS51_02355.

[Further reactions]
* Benzoyl phosphate => Benzoate. Benzoyl phosphate + H2O <=> Benzoate + Orthophosphate (R01421, EC 3.6.1.7). Catalysed by acylphosphatase: WS51_10350.
* 4-Hydroxy-3-methoxy-benzaldehyde => Vanillate. 4-Hydroxy-3-methoxy-benzaldehyde + NAD+ + H2O <=> Vanillate + NADH + H+ (R05699, EC 1.2.1.67). Catalysed by vanillin dehydrogenase: WS51_10600.
* Vanillate => 3,4-Dihydroxybenzoate. Vanillate + Oxygen + NADH + H+ <=> 3,4-Dihydroxybenzoate + NAD+ + H2O + Formaldehyde (R05274, EC 1.14.13.82). Catalysed by vanillate monooxygenase: WS51_09170; vanillate monooxygenase ferredoxin subunit: WS51_09175.
* 4-Hydroxybenzaldehyde => 4-Hydroxybenzoate. 4-Hydroxybenzaldehyde + NAD+ + H2O <=> 4-Hydroxybenzoate + NADH + H+ (R01293, EC 1.2.1.28). Catalysed by benzaldehyde dehydrogenase (NAD): WS51_23350.
* 4-Hydroxyphenylglyoxylate => 4-Hydroxybenzaldehyde. 4-Hydroxyphenylglyoxylate <=> 4-Hydroxybenzaldehyde + CO2 (R02672, EC 4.1.1.7). Catalysed by benzoylformate decarboxylase: WS51_23355.
* Links Ferulate and Feruloyl-CoA. Ferulate + CoA + ATP <=> Feruloyl-CoA + Products of ATP breakdown (R05744, EC 6.2.1.34). Catalysed by trans-feruloyl-CoA synthase: WS51_10595.
* alpha-Oxo-benzeneacetic acid => Benzaldehyde. alpha-Oxo-benzeneacetic acid <=> Benzaldehyde + CO2 (R01764, EC 4.1.1.7). Catalysed by benzoylformate decarboxylase: WS51_23355.
* Benzaldehyde => Benzoate. Benzaldehyde + NAD+ + H2O <=> Benzoate + NADH + H+ (R01419, EC 1.2.1.28). Catalysed by benzaldehyde dehydrogenase (NAD): WS51_23350.
* Phenol => 4-Hydroxybenzoate. 4-Hydroxybenzoate <=> Phenol + CO2 (R01238, EC 4.1.1.61). Catalysed by flavin prenyltransferase: WS51_12885.
* Crotonoyl-CoA => (S)-3-Hydroxybutanoyl-CoA. (S)-3-Hydroxybutanoyl-CoA <=> Crotonoyl-CoA + H2O (R03026, EC 4.2.1.17). Catalysed by enoyl-CoA hydratase: WS51_13065.
* Thiobenzamide => Thiobenzamide S-oxide. Thiobenzamide + Oxygen + NADPH + H+ <=> Thiobenzamide S-oxide + NADP+ + H2O (R07836, EC 1.14.13.-). Catalysed by monooxygenase: WS51_01955.
* Thiobenzamide S-oxide => Thiobenzamide S,S-dioxide. Thiobenzamide S-oxide + NADPH + H+ + Oxygen <=> Thiobenzamide S,S-dioxide + NADP+ + H2O (R07837, EC 1.14.13.-). Catalysed by monooxygenase: WS51_01955.
* Benzonitrile => Benzoate. Benzonitrile + 2 H2O <=> Benzoate + Ammonia (R05591, EC 3.5.5.1). Catalysed by nitrilase: WS51_13830.
* Benzamide => Benzoate. Benzamide + H2O <=> Benzoate + Ammonia (R05590, EC 3.5.1.4). Catalysed by amidase: WS51_01390, WS51_01680, WS51_06710, WS51_11780.
* Gallate => (1E)-4-Oxobut-1-ene-1,2,4-tricarboxylate. Gallate + Oxygen <=> (1E)-4-Oxobut-1-ene-1,2,4-tricarboxylate (R09565, EC 1.13.11.57). Catalysed by gallate dioxygenase: WS51_29490.
* Links 4-Nitrobenzoate and 4-Hydroxylaminobenzoate. 4-Nitrobenzoate + 2 NADPH + 2 H+ <=> 4-Hydroxylaminobenzoate + 2 NADP+ + H2O (R13557, EC 1.7.1.-). Catalysed by 4-nitrobenzoate reductase: WS51_25605.

[Other genes on the map]
* WS51_10605: p-hydroxycinnamoyl CoA hydratase/lyase [K18383; EC 4.1.2.61]

Name of this pathway: Aminobenzoate degradation - Burkholderia territorii
KEGG pathway btei00627
Class: Metabolism > Xenobiotics biodegradation and metabolism

[Modules complete in this genome]
* Anthranilate degradation, anthranilate => catechol (M00637)
